Pathway: Alanine, aspartate and glutamate metabolism - Aequorivita sublithincola
KEGG pathway asl00250
Organism: Aequorivita sublithincola (Prokaryotes > Bacteria > Bacteroidota > Aequorivita)
The steps and any description are KEGG's general ones. This genome's genes are matched to them by orthology.
Class: Metabolism > Amino acid metabolism

[GABA (gamma-Aminobutyrate) shunt (module M00027, partly present)]
(1) L-Glutamate => 4-Aminobutanoate. Reaction R00261. No gene is listed for this step.
(2) 4-Aminobutanoate <=> Succinate semialdehyde. 4-Aminobutanoate + 2-Oxoglutarate <=> Succinate semialdehyde + L-Glutamate (R01648, EC 2.6.1.19). Catalysed by 4-aminobutyrate aminotransferase / (S)-3-amino-2-methylpropionate transaminase / 5-aminovalerate transaminase: Aeqsu_2892.
(3) Succinate semialdehyde => Succinate. Succinate semialdehyde + NAD+ + H2O <=> Succinate + NADH + H+ (R00713, EC 1.2.1.16). Catalysed by succinate-semialdehyde dehydrogenase / glutarate-semialdehyde dehydrogenase: Aeqsu_1548, Aeqsu_2192, Aeqsu_2887. Alternatively: Succinate semialdehyde + NADP+ + H2O <=> Succinate + NADPH + H+ (R00714, EC 1.2.1.16, 1.2.1.79). Catalysed by succinate-semialdehyde dehydrogenase / glutarate-semialdehyde dehydrogenase: Aeqsu_1548, Aeqsu_2192, Aeqsu_2887.

[Further reactions]
* L-Glutamate <=> Ammonia + 2-Oxoglutarate. L-Glutamate + NAD+ + H2O <=> 2-Oxoglutarate + Ammonia + NADH + H+ (R00243, EC 1.4.1.3). Catalysed by glutamate dehydrogenase (NAD(P)+): Aeqsu_1470.
* L-Glutamate <=> Ammonia + 2-Oxoglutarate. L-Glutamate + NADP+ + H2O <=> 2-Oxoglutarate + Ammonia + NADPH + H+ (R00248, EC 1.4.1.3, 1.4.1.4). Catalysed by glutamate dehydrogenase (NAD(P)+): Aeqsu_1470; glutamate dehydrogenase (NADP+): Aeqsu_1554.
* L-Glutamate => L-Glutamine. ATP + L-Glutamate + Ammonia <=> ADP + Orthophosphate + L-Glutamine (R00253, EC 6.3.1.2). Catalysed by glutamine synthetase: Aeqsu_0411.
* L-Glutamine => Ammonia + L-Glutamate. L-Glutamine + H2O <=> L-Glutamate + Ammonia (R00256, EC 3.5.1.2, 6.3.5.5). Catalysed by glutaminase: Aeqsu_2190; carbamoyl-phosphate synthase large subunit: Aeqsu_3010; carbamoyl-phosphate synthase small subunit: Aeqsu_1935.
* L-Glutamine => Carbamoyl phosphate. 2 ATP + L-Glutamine + HCO3- + H2O <=> 2 ADP + Orthophosphate + L-Glutamate + Carbamoyl phosphate (R00575, EC 6.3.5.5). Catalysed by carbamoyl-phosphate synthase large subunit: Aeqsu_3010; carbamoyl-phosphate synthase small subunit: Aeqsu_1935.
* 2-Oxoglutaramate => 2-Oxoglutarate. 2-Oxoglutaramate + H2O <=> 2-Oxoglutarate + Ammonia (R00269, EC 3.5.1.3). Catalysed by omega-amidase: Aeqsu_1386.
* L-Glutamine => D-Glucosamine 6-phosphate. L-Glutamine + D-Fructose 6-phosphate <=> L-Glutamate + D-Glucosamine 6-phosphate (R00768, EC 2.6.1.16). Catalysed by glutamine---fructose-6-phosphate transaminase (isomerizing): Aeqsu_1364.
* L-Glutamine => 5-Phosphoribosylamine. 5-Phosphoribosylamine + Diphosphate + L-Glutamate <=> L-Glutamine + 5-Phospho-alpha-D-ribose 1-diphosphate + H2O (R01072, EC 2.4.2.14). Catalysed by amidophosphoribosyltransferase: Aeqsu_1073.
* (S)-1-Pyrroline-5-carboxylate <=> L-Glutamate. (S)-1-Pyrroline-5-carboxylate + NAD+ + 2 H2O <=> L-Glutamate + NADH + H+ (R00707, EC 1.2.1.88). Catalysed by 1-pyrroline-5-carboxylate dehydrogenase: Aeqsu_0509.
* (S)-1-Pyrroline-5-carboxylate <=> L-Glutamate. (S)-1-Pyrroline-5-carboxylate + NADP+ + 2 H2O <=> L-Glutamate + NADPH + H+ (R00708, EC 1.2.1.88). Catalysed by 1-pyrroline-5-carboxylate dehydrogenase: Aeqsu_0509.
* Pyruvate => L-Alanine. L-Alanine + NAD+ + H2O <=> Pyruvate + Ammonia + NADH + H+ (R00396, EC 1.4.1.1). Catalysed by alanine dehydrogenase: Aeqsu_2644.
* 2-Oxosuccinamate => Oxaloacetate. 2-Oxosuccinamate + H2O <=> Oxaloacetate + Ammonia (R00348, EC 3.5.1.3). Catalysed by omega-amidase: Aeqsu_1386.
* L-Aspartate <=> Oxaloacetate. L-Aspartate + 2-Oxoglutarate <=> Oxaloacetate + L-Glutamate (R00355, EC 2.6.1.1). Catalysed by aspartate aminotransferase: Aeqsu_0451, Aeqsu_0519.
* L-Asparagine => L-Aspartate. L-Asparagine + H2O <=> L-Aspartate + Ammonia (R00485, EC 3.5.1.1). Catalysed by L-asparaginase: Aeqsu_1442; L-asparaginase / beta-aspartyl-peptidase: Aeqsu_0962, Aeqsu_1097.
* L-Aspartate <=> L-Asparagine. ATP + L-Aspartate + L-Glutamine + H2O <=> AMP + Diphosphate + L-Asparagine + L-Glutamate (R00578, EC 6.3.5.4). Catalysed by asparagine synthase (glutamine-hydrolysing): Aeqsu_1203, Aeqsu_2244, Aeqsu_2598, Aeqsu_2916.
* L-Aspartate => N6-(1,2-Dicarboxyethyl)-AMP. GTP + IMP + L-Aspartate <=> GDP + Orthophosphate + N6-(1,2-Dicarboxyethyl)-AMP (R01135, EC 6.3.4.4). Catalysed by adenylosuccinate synthase: Aeqsu_2294.
* N6-(1,2-Dicarboxyethyl)-AMP => Fumarate. N6-(1,2-Dicarboxyethyl)-AMP <=> Fumarate + AMP (R01083, EC 4.3.2.2). Catalysed by adenylosuccinate lyase: Aeqsu_2447.
* L-Aspartate => N-Carbamoyl-L-aspartate. Carbamoyl phosphate + L-Aspartate <=> Orthophosphate + N-Carbamoyl-L-aspartate (R01397, EC 2.1.3.2). Catalysed by aspartate carbamoyltransferase catalytic subunit: Aeqsu_2763.
